# Diterpenoid biosynthesis - Aspergillus fischeri
KEGG pathway nfi00904
Organism: Aspergillus fischeri (Eukaryotes > Fungi > Ascomycetes > Eurotiomycetes)
Projected from a reference pathway through KEGG orthologs, so not all of it need apply to this organism.
Class: Metabolism > Metabolism of terpenoids and polyketides

[Reactions]
* ent-Kaurene => Kaur-16-en-18-ol. ent-Kaurene + [Reduced NADPH---hemoprotein reductase] + Oxygen <=> Kaur-16-en-18-ol + [Oxidized NADPH---hemoprotein reductase] + H2O (R06291, EC 1.14.14.86). Catalysed by ent-kaurene oxidase: NFIA_009830.
* Kaur-16-en-18-ol => Kaur-16-en-18-al. Kaur-16-en-18-ol + [Reduced NADPH---hemoprotein reductase] + Oxygen <=> Kaur-16-en-18-al + [Oxidized NADPH---hemoprotein reductase] + 2 H2O (R06292, EC 1.14.14.86). Catalysed by ent-kaurene oxidase: NFIA_009830.
* Kaur-16-en-18-al => Kaur-16-en-18-oic acid. Kaur-16-en-18-al + [Reduced NADPH---hemoprotein reductase] + Oxygen <=> Kaur-16-en-18-oic acid + [Oxidized NADPH---hemoprotein reductase] + H2O (R06293, EC 1.14.14.86). Catalysed by ent-kaurene oxidase: NFIA_009830.
